Organism: Gossypium hirsutum
Source: MapMan bin assignment (PLAZA 5.0)

Polypeptide (12):
Gohir.A04G046000 Gohir.A07G156400 Gohir.A08G194100 Gohir.A09G204200 Gohir.A10G123100 Gohir.A11G136900 Gohir.D05G336600 Gohir.D07G162700 Gohir.D08G211900 Gohir.D09G197950 Gohir.D10G143000 Gohir.D11G143200

Receptor (4):
Gohir.A07G042100, Gohir.A12G197700, Gohir.D07G046300, Gohir.D12G200200

MapMan bin: Phytohormone action > signalling peptides > NCRP (non-cysteine-rich-peptide) category > CLE-TDIF-peptide activity
Identifier: 11.10.1.9
Parent bin: Phytohormone action > signalling peptides > NCRP (non-cysteine-rich-peptide) category
Child terms with annotated genes: Phytohormone action > signalling peptides > NCRP (non-cysteine-rich-peptide) category > CLE-TDIF-peptide activity > TDIF-precursor polypeptide (12); Phytohormone action > signalling peptides > NCRP (non-cysteine-rich-peptide) category > CLE-TDIF-peptide activity > TDIF-peptide receptor (PXY) (4)
